# Viral life cycle - HIV-1 - Aspergillus fumigatus
KEGG pathway afm03250
Organism: Aspergillus fumigatus (Eukaryotes > Fungi > Ascomycetes > Eurotiomycetes)
Genes are placed on KEGG's reference pathway by orthology. The organism may not use every step.
Class: Genetic Information Processing > Information processing in viruses

Interactions and regulation (reference wiring, genes placed by orthology):
  Key: -> activation, -| inhibition, => induced expression, =| repressed expression, --- binding, -+- dissociation, ..> indirect effect, -/- lost interaction, ... state change.
  AFUA_2G04740 [HGS] --- AFUA_3G14380 [TSG101]
  AFUA_5G01180 [RAN]/AFUA_6G13300 [RAN] --- AFUA_1G08790 [XPO1]

Genes:
  AFUA_2G08550: peptidyl-prolyl cis/trans isomerase [K09578; EC 5.2.1.8]
  AFUA_2G16840: SWI-SNF complex subunit (Snf5) [K11648]
  AFUA_7G05970: mRNA transport regulator (Mtr10) [K15436]
  AFUA_4G12650: histone acetyltransferase (Gcn5) [K06062; EC 2.3.1.48]
  AFUA_4G10400: hypothetical protein [K15183]
  AFUA_5G06690: transcriptional elongation protein Spt4 [K15171]
  AFUA_4G08500: transcription initiation protein spt5 [K15172]
  AFUA_1G08790: exportin KapK [K14290]
  AFUA_5G01180: RAN small monomeric GTPase (Ran) [K07936]
  AFUA_6G13300: GTP-binding nuclear protein Ran [K07936]
  AFUA_2G04740: vacuolar sorting-associated protein (Vps27) [K12182]
  AFUA_3G14380: endosomal sorting complex protein TSG101 [K12183]
  AFUA_1G09220: SNF7 family protein [K12195]
  AFUA_1G06420: SNF7 family protein [K12194]
  AFUA_4G06400: pH signal transduction protein PalA [K12200]
  AFUA_3G09360: vacuolar sorting ATPase Vps4 [K12196]
